Organism: Rodentibacter myodis. Proteins placed by automatic annotation (unreviewed entries).

Sub-pathway: CO(2) and NH(3) from urea (urease route)
Step 1 of 1: urease (EC 3.5.1.5). Genes: ureB (BKL49_04925, A0A1V3JPX9), ureC (BKL49_04930, A0A1V3JQ08), ureA (BKL49_04920, A0A1V3JR53)
  urea + 2 H2O + H(+) = hydrogencarbonate + 2 NH4(+) [RHEA:20557]

Pathway: urea degradation (nitrogen metabolism) in Rodentibacter myodis.
